Organism: Helicoverpa armigera. Proteins placed by automatic annotation (unreviewed entries).

Other members. Genes: A0A2R4RM56, HaOG209503 (B5X24_HaOG209503, A0A2W1BEA4), HaOG210869 (B5X24_HaOG210869, A0A2W1BFY4), HaOG208349 (B5X24_HaOG208349, A0A2W1BH01), HaOG209495 (B5X24_HaOG209495, A0A2W1BIF8), HaOG210870 (B5X24_HaOG210870, A0A2W1BIH9), HaOG208690 (B5X24_HaOG208690, A0A2W1BJM2), HaOG208689 (B5X24_HaOG208689, A0A2W1BJQ1), HaOG207989 (B5X24_HaOG207989, A0A2W1BLZ8), HaOG207988 (B5X24_HaOG207988, A0A2W1BN53), HaOG207066 (B5X24_HaOG207066, A0A2W1BT50), HaOG204932 (B5X24_HaOG204932, A0A2W1BU36), HaOG203623 (B5X24_HaOG203623, A0A2W1BX11), HaOG202130 (B5X24_HaOG202130, A0A2W1BXT7), HaOG217143 (B5X24_HaOG217143, A0A2W1BZY6), HaOG202226 (B5X24_HaOG202226, A0A2W1C2N5)

Pathway: protein ubiquitination (protein modification) in Helicoverpa armigera.
